Other Amino Acid Metabolism in Rhizobacter gummiphilus NS21
Subsystem of EMBL GEMs Rhizobacter gummiphilus NS21, a genome-scale metabolic model of Rhizobacter gummiphilus NS21. It holds 3 reactions and 8 genes.
The model file names no subsystems; reactions are grouped by the subsystem or pathway that their identifiers have in BiGG, VMH, KEGG or MetaCyc, so a group may be only a fragment of its pathway.

reaction | equation | compartment | EC | gene rule | PMID
Amidase | H2O + Acetamide => Acetate + Ammonium | cytosol | 3.5.1.4 | WP_085749090.1 or WP_085751597.1 | -
Choline dehydrogenase | Choline + NAD+ => Betaine aldehyde + H+ + NADH | cytosol | 1.1.1.1 | WP_085749974.1 or WP_085750078.1 or WP_085753975.1 | -
G glutamyltransferase | L-Alanine + Reduced glutathione => Cys-Gly + 5 L Glutamyl L alanine | cytosol | 2.3.2.2 | WP_085751774.1 or (WP_085752178.1 and WP_085752836.1) | -